A KEGG organism pathway
Organism: Rhodospirillum rubrum ATCC 11170 (Prokaryotes > Bacteria > Alphaproteobacteria > Rhodospirillum)
The steps and any description are KEGG's general ones. This genome's genes are matched to them by orthology.

Interactions and regulation (reference wiring, genes placed by orthology)
  Rru_A3076 [MMAB] activates Cob(II)alamin by binding.
  Cobamide coenzyme activates Rru_A2479 [MUT]/Rru_A2480 [MUT].
  Cobamide coenzyme binds Rru_A2478 [MMAA]/Rru_A2944 [MMAA].
  Rru_A2478 [MMAA]/Rru_A2944 [MMAA] binds Rru_A2479 [MUT]/Rru_A2480 [MUT].

Genes
  Rru_A3076: ATP:cob(I)alamin adenosyltransferase [K00798; EC 2.5.1.17]
  Rru_A2478: ArgK protein [K07588; EC 3.6.5.-]
  Rru_A2944: ArgK protein [K07588; EC 3.6.5.-]
  Rru_A2479: methylmalonyl-CoA mutase [K01847; EC 5.4.99.2]
  Rru_A2480: Methylmalonyl-CoA mutase [K01847; EC 5.4.99.2]
  Rru_A1531: methionine synthase (B12-dependent) [K00548; EC 2.1.1.13]

This pathway is Cobalamin transport and metabolism - Rhodospirillum rubrum ATCC 11170.
KEGG pathway rru04980
Class: Organismal Systems > Digestive system
